Organism: Buttiauxella brennerae ATCC 51605. Proteins placed by automatic annotation (unreviewed entries).

Sub-pathway: phosphatidylethanolamine from CDP-diacylglycerol
Step 2 of 2: phosphatidylserine decarboxylase (EC 4.1.1.65). Genes: psd (M975_4198, A0A1B7IEA2)
  a 1,2-diacyl-sn-glycero-3-phospho-L-serine + H(+) = a 1,2-diacyl-sn-glycero-3-phosphoethanolamine + CO2 [RHEA:20828]

Pathway: phosphatidylethanolamine biosynthesis (phospholipid metabolism) in Buttiauxella brennerae ATCC 51605.
